Butanoate metabolism - Hydrogenophaga pseudoflava
KEGG pathway hpse00650
Organism: Hydrogenophaga pseudoflava (Prokaryotes > Bacteria > Betaproteobacteria > Hydrogenophaga)
Derived from the reference map by orthology, which does not show that the pathway is active here.
Class: Metabolism > Carbohydrate metabolism

[GABA (gamma-Aminobutyrate) shunt (module M00027, partly present)]
(1) L-Glutamate => 4-Aminobutanoate. Reaction R00261. No gene is listed for this step.
(2) 4-Aminobutanoate <=> Succinate semialdehyde. 4-Aminobutanoate + 2-Oxoglutarate <=> Succinate semialdehyde + L-Glutamate (R01648, EC 2.6.1.19). Catalysed by 4-aminobutyrate aminotransferase / (S)-3-amino-2-methylpropionate transaminase / 5-aminovalerate transaminase: davT (HPF_16390).
(3) Succinate semialdehyde => Succinate. Succinate semialdehyde + NAD+ + H2O <=> Succinate + NADH + H+ (R00713, EC 1.2.1.16). Catalysed by succinate-semialdehyde dehydrogenase / glutarate-semialdehyde dehydrogenase: araE (HPF_05395), gabD (HPF_16440). Alternatively: Succinate semialdehyde + NADP+ + H2O <=> Succinate + NADPH + H+ (R00714, EC 1.2.1.16, 1.2.1.79). Catalysed by succinate-semialdehyde dehydrogenase / glutarate-semialdehyde dehydrogenase: araE, gabD.

[Ketone body biosynthesis, acetyl-CoA => acetoacetate/3-hydroxybutyrate/acetone (module M00088, partly present)]
(1) Acetyl-CoA <=> Acetoacetyl-CoA. 2 Acetyl-CoA <=> CoA + Acetoacetyl-CoA (R00238, EC 2.3.1.9). Catalysed by acetyl-CoA C-acetyltransferase: thlA1 (HPF_07965), bktB (HPF_08475), fadA3 (HPF_10755), fadA4 (HPF_12715), phbA2 (HPF_14785), thlA2 (HPF_21130).
(2) Acetoacetyl-CoA + Acetyl-CoA => (S)-3-Hydroxy-3-methylglutaryl-CoA. Reaction R01978. No gene is listed for this step.
(3) (S)-3-Hydroxy-3-methylglutaryl-CoA => Acetoacetate + Acetyl-CoA. (S)-3-Hydroxy-3-methylglutaryl-CoA <=> Acetyl-CoA + Acetoacetate (R01360, EC 4.1.3.4). Catalysed by hydroxymethylglutaryl-CoA lyase: yngG1 (HPF_12910), yngG2 (HPF_15960), yngG3 (HPF_21025), yngG4 (HPF_21775).
(4) Acetoacetate <=> (R)-3-Hydroxybutanoate. (R)-3-Hydroxybutanoate + NAD+ <=> Acetoacetate + NADH + H+ (R01361, EC 1.1.1.30). Catalysed by 3-hydroxybutyrate dehydrogenase: bdhA (HPF_10310).
(5) From the product of step 3: Acetoacetate => Acetone. Reaction R01366. No gene is listed for this step.

[Further reactions]
- Acetoacetate <=> Acetoacetyl-CoA. Succinyl-CoA + Acetoacetate <=> Succinate + Acetoacetyl-CoA (R00410, EC 2.8.3.5). Catalysed by 3-oxoacid CoA-transferase subunit A: scoA (HPF_16475); 3-oxoacid CoA-transferase subunit B: scoB (HPF_16470).
- Acetoacetate => Acetoacetyl-CoA. ATP + Acetoacetate + CoA <=> AMP + Diphosphate + Acetoacetyl-CoA (R01357, EC 6.2.1.16). Catalysed by acetoacetyl-CoA synthetase: acsA1 (HPF_00835).
- Methyl acetate => Methanol. Methyl acetate + H2O <=> Acetate + Methanol (R10705, EC 3.1.1.114). Catalysed by methyl acetate hydrolase: estB2 (HPF_05850).
- Succinate <=> Fumarate. Quinone + Succinate <=> Hydroquinone + Fumarate (R02164, EC 1.3.5.1). Catalysed by succinate dehydrogenase flavoprotein subunit: sdhA (HPF_06930); succinate dehydrogenase iron-sulfur subunit: sdhB1 (HPF_06925), sdhB2 (HPF_07305); succinate dehydrogenase cytochrome b subunit: sdhC (HPF_06940); succinate dehydrogenase membrane anchor subunit: sdhD (HPF_06935).
- (R)-Malate <=> Pyruvate. (R)-Malate + NAD+ <=> Pyruvate + CO2 + NADH + H+ (R00215, EC 1.1.1.83). Catalysed by tartrate dehydrogenase/decarboxylase / D-malate dehydrogenase: dmlA (HPF_09680).
- Pyruvate => (S)-2-Acetolactate. (S)-2-Acetolactate + CO2 <=> 2 Pyruvate (R00226, EC 2.2.1.6). Catalysed by acetolactate synthase I/II/III large subunit: ilvG2 (HPF_10040), ilvI (HPF_14150); acetolactate synthase I/III small subunit: ilvH (HPF_14145).
- Butanal => Butanoyl-CoA. Butanal + CoA + NAD+ <=> Butanoyl-CoA + NADH + H+ (R01172, EC 1.2.1.10, 1.2.1.87). Catalysed by acetaldehyde/propanal dehydrogenase: bphJ (HPF_01855).
- Butanoyl-CoA => Crotonoyl-CoA. Butanoyl-CoA + FAD <=> FADH2 + Crotonoyl-CoA (R01175, EC 1.3.8.1). Catalysed by butyryl-CoA dehydrogenase: acdA8 (HPF_21120).
- Crotonoyl-CoA <=> (S)-3-Hydroxybutanoyl-CoA. (S)-3-Hydroxybutanoyl-CoA <=> Crotonoyl-CoA + H2O (R03026, EC 4.2.1.17). Catalysed by enoyl-CoA hydratase: echA2 (HPF_04285), echA3 (HPF_08100); 3-hydroxyacyl-CoA dehydrogenase / enoyl-CoA hydratase / 3-hydroxybutyryl-CoA epimerase: fadJ1 (HPF_10750), fadJ2 (HPF_12720).
- (S)-3-Hydroxybutanoyl-CoA <=> Acetoacetyl-CoA. (S)-3-Hydroxybutanoyl-CoA + NAD+ <=> Acetoacetyl-CoA + NADH + H+ (R01975, EC 1.1.1.35). Catalysed by 3-hydroxyacyl-CoA dehydrogenase / enoyl-CoA hydratase / 3-hydroxybutyryl-CoA epimerase: fadJ1, fadJ2; 3-hydroxyacyl-CoA dehydrogenase: fadN (HPF_03500), fadB1 (HPF_06060), fadB2 (HPF_09145).
- (S)-3-Hydroxybutanoyl-CoA <=> Acetoacetyl-CoA. (S)-3-Hydroxybutanoyl-CoA + NADP+ <=> Acetoacetyl-CoA + NADPH + H+ (R01976, EC 1.1.1.157). Catalysed by 3-hydroxybutyryl-CoA dehydrogenase: mmgB (HPF_03335), paaH1 (HPF_13540).
- (S)-3-Hydroxybutanoyl-CoA <=> (R)-3-Hydroxybutanoyl-CoA (R03276, EC 5.1.2.3). Catalysed by 3-hydroxyacyl-CoA dehydrogenase / enoyl-CoA hydratase / 3-hydroxybutyryl-CoA epimerase: fadJ1, fadJ2.
- (R)-3-Hydroxybutanoyl-CoA <=> Acetoacetyl-CoA. (R)-3-Hydroxybutanoyl-CoA + NADP+ <=> Acetoacetyl-CoA + NADPH + H+ (R01977, EC 1.1.1.36). Catalysed by acetoacetyl-CoA reductase: phbB (HPF_14780).
- (R)-3-Hydroxybutanoyl-CoA <=> Poly-beta-hydroxybutyrate. n (R)-3-Hydroxybutanoyl-CoA <=> Poly-beta-hydroxybutyrate + n CoA (R04254, EC 2.3.1.304). Catalysed by poly[(R)-3-hydroxyalkanoate] polymerase subunit PhaC: phbC (HPF_14790).
- Poly-beta-hydroxybutyrate <=> (R)-3-((R)-3-Hydroxybutanoyloxy)butanoate. Poly-beta-hydroxybutyrate + H2O <=> Poly[(R)-3-hydroxybutanoate]x + (R)-3-((R)-3-Hydroxybutanoyloxy)butanoate (R05118, EC 3.1.1.75). Catalysed by poly(3-hydroxybutyrate) depolymerase: HPF_14705.
- 4-Hydroxybutanoic acid <=> Succinate semialdehyde. 4-Hydroxybutanoic acid + NAD+ <=> Succinate semialdehyde + NADH + H+ (R01644, EC 1.1.1.61). Catalysed by 4-hydroxybutyrate dehydrogenase: mdh2 (HPF_11925).
- Succinyl-CoA <=> Succinate. Succinyl-CoA + Acetate <=> Acetyl-CoA + Succinate (R10343, EC 2.8.3.18). Catalysed by succinyl-CoA:acetate CoA-transferase: cat1 (HPF_03860).

[Compounds on the reference map, across all species]
Pyruvate; Acetyl-CoA; L-Glutamate; 2-Oxoglutarate; Succinate; Succinyl-CoA; Fumarate; Methanol; Butanoyl-CoA; Acetoacetate; Acetone; Succinate semialdehyde; Butanoic acid; Acetoacetyl-CoA; 4-Aminobutanoate; (S)-3-Hydroxy-3-methylglutaryl-CoA; (R)-Malate; Diacetyl; (R)-Acetoin; Crotonoyl-CoA; 4-Hydroxybutanoic acid; (R)-3-Hydroxybutanoate; (S)-3-Hydroxybutanoyl-CoA; Maleic acid; Butanal; (S)-Acetoin; Propan-2-ol; Vinylacetyl-CoA; Glutaconyl-1-CoA; Butanoylphosphate; 2-Hydroxyglutarate; (R,R)-Butane-2,3-diol; (S,S)-Butane-2,3-diol; 2-Hydroxyglutaryl-CoA; (R)-3-Hydroxybutanoyl-CoA; (R)-3-((R)-3-Hydroxybutanoyloxy)butanoate; (S)-2-Acetolactate; 1-Butanol; Poly-beta-hydroxybutyrate; 3-Butynoate; 3-Butyn-1-al; 3-Butyn-1-ol; 4-Hydroxybutyryl-CoA; Methyl acetate; meso-2,3-Butanediol; Propane; Butane

[Related pathways]
- Glycolysis / Gluconeogenesis; Citrate cycle (TCA cycle); Alanine, aspartate and glutamate metabolism; Arginine and proline metabolism; Pyruvate metabolism; Vitamin B6 metabolism
